L-phenylalanine biosynthesis in Corynebacterium appendicis CIP 107643

Class: Amino-acid biosynthesis. Proteins placed by automatic annotation (unreviewed entries).

Sub-pathway: phenylpyruvate from prephenate
Step 1 of 1: prephenate dehydratase (EC 4.2.1.51). Genes: pheA (SAMN05444817_10827, A0A1N7JHL7)
  prephenate + H(+) = 3-phenylpyruvate + CO2 + H2O [RHEA:21648]
